L-alanine degradation via dehydrogenase pathway in Oceanobacillus limi

Class: Amino-acid degradation. Proteins placed by automatic annotation (unreviewed entries).

Sub-pathway: NH(3) and pyruvate from L-alanine
Step 1 of 1: alanine dehydrogenase (EC 1.4.1.1). Genes: SAMN05216389_111155 (A0A1I0EIY4)
  L-alanine + NAD(+) + H2O = pyruvate + NH4(+) + NADH + H(+) [RHEA:18405]
